# protein > synthesis > ribosomal protein > eukaryotic > 40S subunit > S9

Organism: Chlamydomonas reinhardtii
Source: MapMan bin assignment (MapMan 3, JGI v5.5)

Genes assigned to this bin (1):
- CHLRE_08g359750v5 (uncharacterized protein)

Identifier: 29.2.1.2.1.9
Parent bin: protein > synthesis > ribosomal protein > eukaryotic > 40S subunit
